# Fatty acid degradation - Zeus faber (John dory)
KEGG pathway zfa00071
Organism: Zeus faber (John dory) (Eukaryotes > Animals > Fishes > Zeiformes)
The steps and any description are KEGG's general ones. This genome's genes are matched to them by orthology.
Only part of this genome's gene assignments is listed here.
Class: Metabolism > Lipid metabolism

[beta-Oxidation (module M00087, complete in this genome)]
1) Palmitoyl-CoA => trans-Hexadec-2-enoyl-CoA. Palmitoyl-CoA + FAD <=> trans-Hexadec-2-enoyl-CoA + FADH2 (R01279, EC 1.3.3.6). Catalysed by acyl-CoA oxidase: acox1 (307229646).
2) trans-Hexadec-2-enoyl-CoA <=> (S)-3-Hydroxyhexadecanoyl-CoA. (S)-3-Hydroxyhexadecanoyl-CoA <=> trans-Hexadec-2-enoyl-CoA + H2O (R04738, EC 4.2.1.17). Catalysed by enoyl-CoA hydratase / 3-hydroxyacyl-CoA dehydrogenase / 3,2-trans-enoyl-CoA isomerase: ehhadh (307244528).
3) (S)-3-Hydroxyhexadecanoyl-CoA <=> 3-Oxopalmitoyl-CoA. (S)-3-Hydroxyhexadecanoyl-CoA + NAD+ <=> 3-Oxopalmitoyl-CoA + NADH + H+ (R04737, EC 1.1.1.35). Catalysed by enoyl-CoA hydratase / 3-hydroxyacyl-CoA dehydrogenase / 3,2-trans-enoyl-CoA isomerase: ehhadh.
4) 3-Oxopalmitoyl-CoA <=> Tetradecanoyl-CoA + Acetyl-CoA. Tetradecanoyl-CoA + Acetyl-CoA <=> CoA + 3-Oxopalmitoyl-CoA (R03991, EC 2.3.1.16). Catalysed by acetyl-CoA acyltransferase 2: acaa2 (307232887).
5) Tetradecanoyl-CoA => trans-Tetradec-2-enoyl-CoA. Tetradecanoyl-CoA + FAD <=> trans-Tetradec-2-enoyl-CoA + FADH2 (R03990, EC 1.3.3.6). Catalysed by acyl-CoA oxidase: acox1.
6) trans-Tetradec-2-enoyl-CoA <=> (S)-3-Hydroxytetradecanoyl-CoA. (S)-3-Hydroxytetradecanoyl-CoA <=> trans-Tetradec-2-enoyl-CoA + H2O (R04740, EC 4.2.1.17). Catalysed by enoyl-CoA hydratase / 3-hydroxyacyl-CoA dehydrogenase / 3,2-trans-enoyl-CoA isomerase: ehhadh.
7) (S)-3-Hydroxytetradecanoyl-CoA <=> 3-Oxotetradecanoyl-CoA. (S)-3-Hydroxytetradecanoyl-CoA + NAD+ <=> 3-Oxotetradecanoyl-CoA + NADH (R04739, EC 1.1.1.35). Catalysed by enoyl-CoA hydratase / 3-hydroxyacyl-CoA dehydrogenase / 3,2-trans-enoyl-CoA isomerase: ehhadh.
8) 3-Oxotetradecanoyl-CoA <=> Lauroyl-CoA + Acetyl-CoA. Lauroyl-CoA + Acetyl-CoA <=> CoA + 3-Oxotetradecanoyl-CoA (R03858, EC 2.3.1.16). Catalysed by acetyl-CoA acyltransferase 2: acaa2.
9) Lauroyl-CoA => 2-trans-Dodecenoyl-CoA. Lauroyl-CoA + FAD <=> 2-trans-Dodecenoyl-CoA + FADH2 (R03857, EC 1.3.3.6). Catalysed by acyl-CoA oxidase: acox1.
10) 2-trans-Dodecenoyl-CoA <=> (S)-3-Hydroxydodecanoyl-CoA. (S)-3-Hydroxydodecanoyl-CoA <=> 2-trans-Dodecenoyl-CoA + H2O (R04170, EC 4.2.1.17). Catalysed by enoyl-CoA hydratase / 3-hydroxyacyl-CoA dehydrogenase / 3,2-trans-enoyl-CoA isomerase: ehhadh.
11) (S)-3-Hydroxydodecanoyl-CoA <=> 3-Oxododecanoyl-CoA. (S)-3-Hydroxydodecanoyl-CoA + NAD+ <=> 3-Oxododecanoyl-CoA + NADH + H+ (R04741, EC 1.1.1.35). Catalysed by enoyl-CoA hydratase / 3-hydroxyacyl-CoA dehydrogenase / 3,2-trans-enoyl-CoA isomerase: ehhadh.
12) 3-Oxododecanoyl-CoA <=> Decanoyl-CoA + Acetyl-CoA. Decanoyl-CoA + Acetyl-CoA <=> CoA + 3-Oxododecanoyl-CoA (R04742, EC 2.3.1.16). Catalysed by acetyl-CoA acyltransferase 2: acaa2.
13) Decanoyl-CoA => trans-Dec-2-enoyl-CoA. Decanoyl-CoA + FAD <=> trans-Dec-2-enoyl-CoA + FADH2 (R04754, EC 1.3.3.6). Catalysed by acyl-CoA oxidase: acox1.
14) trans-Dec-2-enoyl-CoA <=> (S)-Hydroxydecanoyl-CoA. (S)-Hydroxydecanoyl-CoA <=> trans-Dec-2-enoyl-CoA + H2O (R04744, EC 4.2.1.17). Catalysed by enoyl-CoA hydratase / 3-hydroxyacyl-CoA dehydrogenase / 3,2-trans-enoyl-CoA isomerase: ehhadh.
15) (S)-Hydroxydecanoyl-CoA <=> 3-Oxodecanoyl-CoA. (S)-Hydroxydecanoyl-CoA + NAD+ <=> 3-Oxodecanoyl-CoA + NADH + H+ (R04743, EC 1.1.1.35). Catalysed by enoyl-CoA hydratase / 3-hydroxyacyl-CoA dehydrogenase / 3,2-trans-enoyl-CoA isomerase: ehhadh.
16) 3-Oxodecanoyl-CoA <=> Octanoyl-CoA + Acetyl-CoA. Octanoyl-CoA + Acetyl-CoA <=> CoA + 3-Oxodecanoyl-CoA (R03778, EC 2.3.1.16). Catalysed by acetyl-CoA acyltransferase 2: acaa2.
17) Octanoyl-CoA => trans-Oct-2-enoyl-CoA. Octanoyl-CoA + FAD <=> trans-Oct-2-enoyl-CoA + FADH2 (R03777, EC 1.3.3.6). Catalysed by acyl-CoA oxidase: acox1.
18) trans-Oct-2-enoyl-CoA <=> (S)-3-Hydroxyoctanoyl-CoA. (S)-3-Hydroxyoctanoyl-CoA <=> trans-Oct-2-enoyl-CoA + H2O (R04746, EC 4.2.1.17). Catalysed by enoyl-CoA hydratase / 3-hydroxyacyl-CoA dehydrogenase / 3,2-trans-enoyl-CoA isomerase: ehhadh.
19) (S)-3-Hydroxyoctanoyl-CoA <=> 3-Oxooctanoyl-CoA. (S)-3-Hydroxyoctanoyl-CoA + NAD+ <=> 3-Oxooctanoyl-CoA + NADH + H+ (R04745, EC 1.1.1.35). Catalysed by enoyl-CoA hydratase / 3-hydroxyacyl-CoA dehydrogenase / 3,2-trans-enoyl-CoA isomerase: ehhadh.
20) 3-Oxooctanoyl-CoA <=> Hexanoyl-CoA + Acetyl-CoA. Hexanoyl-CoA + Acetyl-CoA <=> CoA + 3-Oxooctanoyl-CoA (R04747, EC 2.3.1.16). Catalysed by acetyl-CoA acyltransferase 2: acaa2.
21) Hexanoyl-CoA => trans-Hex-2-enoyl-CoA. Hexanoyl-CoA + FAD <=> trans-Hex-2-enoyl-CoA + FADH2 (R04751, EC 1.3.3.6). Catalysed by acyl-CoA oxidase: acox1.
22) trans-Hex-2-enoyl-CoA <=> (S)-Hydroxyhexanoyl-CoA. (S)-Hydroxyhexanoyl-CoA <=> trans-Hex-2-enoyl-CoA + H2O (R04749, EC 4.2.1.17). Catalysed by enoyl-CoA hydratase / 3-hydroxyacyl-CoA dehydrogenase / 3,2-trans-enoyl-CoA isomerase: ehhadh.
23) (S)-Hydroxyhexanoyl-CoA <=> 3-Oxohexanoyl-CoA. (S)-Hydroxyhexanoyl-CoA + NAD+ <=> 3-Oxohexanoyl-CoA + NADH + H+ (R04748, EC 1.1.1.35). Catalysed by enoyl-CoA hydratase / 3-hydroxyacyl-CoA dehydrogenase / 3,2-trans-enoyl-CoA isomerase: ehhadh.
24) 3-Oxohexanoyl-CoA <=> Butanoyl-CoA + Acetyl-CoA. Acetyl-CoA + Butanoyl-CoA <=> CoA + 3-Oxohexanoyl-CoA (R01177, EC 2.3.1.16). Catalysed by acetyl-CoA acyltransferase 2: acaa2.
25) Butanoyl-CoA => Crotonoyl-CoA. Butanoyl-CoA + FAD <=> FADH2 + Crotonoyl-CoA (R01175, EC 1.3.3.6). Catalysed by acyl-CoA oxidase: acox1.
26) Crotonoyl-CoA <=> (S)-3-Hydroxybutanoyl-CoA. (S)-3-Hydroxybutanoyl-CoA <=> Crotonoyl-CoA + H2O (R03026, EC 4.2.1.17). Catalysed by enoyl-CoA hydratase / 3-hydroxyacyl-CoA dehydrogenase / 3,2-trans-enoyl-CoA isomerase: ehhadh.
27) (S)-3-Hydroxybutanoyl-CoA <=> Acetoacetyl-CoA. (S)-3-Hydroxybutanoyl-CoA + NAD+ <=> Acetoacetyl-CoA + NADH + H+ (R01975, EC 1.1.1.35). Catalysed by enoyl-CoA hydratase / 3-hydroxyacyl-CoA dehydrogenase / 3,2-trans-enoyl-CoA isomerase: ehhadh.
28) Acetoacetyl-CoA <=> Acetyl-CoA. 2 Acetyl-CoA <=> CoA + Acetoacetyl-CoA (R00238, EC 2.3.1.16). Catalysed by acetyl-CoA acyltransferase 2: acaa2.

[Further reactions]
- Hexadecanoic acid <=> Palmitoyl-CoA. ATP + Hexadecanoic acid + CoA <=> AMP + Palmitoyl-CoA + Diphosphate (R01280, EC 6.2.1.3). Catalysed by long-chain-fatty-acid---CoA ligase: acsl1a (307229170), acsl2 (307232797), acsl3a (307235390), acsl4a (307236175), acsl3b (307238146), acsl6 (307239786), acsl5 (307246043).
- cis,cis-3,6-Dodecadienoyl-CoA <=> trans,cis-Lauro-2,6-dienoyl-CoA (R04756, EC 5.3.3.8). Catalysed by enoyl-CoA hydratase / 3-hydroxyacyl-CoA dehydrogenase / 3,2-trans-enoyl-CoA isomerase: ehhadh.
- Aldehyde <=> Fatty acid. Aldehyde + NAD+ + H2O <=> Fatty acid + NADH + H+ (R00631, EC 1.2.1.3). Catalysed by aldehyde dehydrogenase family 9 member A1: aldh9a1a.1 (307231209), aldh9a1b (307237598).

[Modules complete in this genome]
- beta-Oxidation, acyl-CoA synthesis (M00086)
- beta-Oxidation (M00087)
